Organism: Oryza glaberrima
Source: PlantRegMap (part 5 of 11)

Genes with the motif in their promoter, continued:
ORGLA02G0055600, ORGLA02G0055700, ORGLA02G0055800, ORGLA02G0056000, ORGLA02G0056100, ORGLA02G0056200, ORGLA02G0056500, ORGLA02G0056600, ORGLA02G0056800, ORGLA02G0057200, ORGLA02G0057400, ORGLA02G0057500, ORGLA02G0057700, ORGLA02G0058000, ORGLA02G0058400, ORGLA02G0058800, ORGLA02G0059000, ORGLA02G0059200, ORGLA02G0060000, ORGLA02G0060100, ORGLA02G0060200, ORGLA02G0060400, ORGLA02G0061000, ORGLA02G0061100, ORGLA02G0061400,
ORGLA02G0061600, ORGLA02G0061800, ORGLA02G0061900, ORGLA02G0062100, ORGLA02G0062200, ORGLA02G0062400, ORGLA02G0062700, ORGLA02G0063000, ORGLA02G0063200, ORGLA02G0063700, ORGLA02G0063800, ORGLA02G0064100, ORGLA02G0064200, ORGLA02G0064900, ORGLA02G0065000, ORGLA02G0065100, ORGLA02G0065300, ORGLA02G0065500, ORGLA02G0065600, ORGLA02G0065800, ORGLA02G0065900, ORGLA02G0066300, ORGLA02G0066700, ORGLA02G0067700, ORGLA02G0068000,
ORGLA02G0068700, ORGLA02G0068900, ORGLA02G0069200, ORGLA02G0069300, ORGLA02G0069400, ORGLA02G0069500, ORGLA02G0069900, ORGLA02G0070200, ORGLA02G0070500, ORGLA02G0070600, ORGLA02G0070700, ORGLA02G0070800, ORGLA02G0071700, ORGLA02G0071800, ORGLA02G0072100, ORGLA02G0072700, ORGLA02G0072800, ORGLA02G0072900, ORGLA02G0073300, ORGLA02G0073400, ORGLA02G0073500, ORGLA02G0073700, ORGLA02G0074400, ORGLA02G0074500, ORGLA02G0074600,
ORGLA02G0074900, ORGLA02G0075200, ORGLA02G0075300, ORGLA02G0075400, ORGLA02G0075500, ORGLA02G0075800, ORGLA02G0076100, ORGLA02G0076400, ORGLA02G0076600, ORGLA02G0076700, ORGLA02G0076800, ORGLA02G0076900, ORGLA02G0077300, ORGLA02G0077500, ORGLA02G0077600, ORGLA02G0077700, ORGLA02G0077900, ORGLA02G0078000, ORGLA02G0078300, ORGLA02G0080200, ORGLA02G0080300, ORGLA02G0080500, ORGLA02G0080600, ORGLA02G0080700, ORGLA02G0080800,
ORGLA02G0080900, ORGLA02G0081000, ORGLA02G0081100, ORGLA02G0081300, ORGLA02G0081600, ORGLA02G0081700, ORGLA02G0081800, ORGLA02G0082700, ORGLA02G0082900, ORGLA02G0083000, ORGLA02G0083300, ORGLA02G0083400, ORGLA02G0083500, ORGLA02G0083700, ORGLA02G0084300, ORGLA02G0084400, ORGLA02G0084600, ORGLA02G0084900, ORGLA02G0085000, ORGLA02G0085600, ORGLA02G0085700, ORGLA02G0086100, ORGLA02G0086300, ORGLA02G0086400, ORGLA02G0086600,
ORGLA02G0086700, ORGLA02G0087200, ORGLA02G0087300, ORGLA02G0087400, ORGLA02G0087700, ORGLA02G0088000, ORGLA02G0088400, ORGLA02G0088500, ORGLA02G0088800, ORGLA02G0089100, ORGLA02G0089200, ORGLA02G0089300, ORGLA02G0089500, ORGLA02G0089600, ORGLA02G0089700, ORGLA02G0090100, ORGLA02G0090600, ORGLA02G0090700, ORGLA02G0091100, ORGLA02G0091600, ORGLA02G0092100, ORGLA02G0092200, ORGLA02G0092900, ORGLA02G0093000, ORGLA02G0093200,
ORGLA02G0093300, ORGLA02G0093400, ORGLA02G0093500, ORGLA02G0094200, ORGLA02G0094300, ORGLA02G0094400, ORGLA02G0094700, ORGLA02G0094900, ORGLA02G0095000, ORGLA02G0095100, ORGLA02G0096100, ORGLA02G0096200, ORGLA02G0096500, ORGLA02G0096900, ORGLA02G0097000, ORGLA02G0097100, ORGLA02G0097400, ORGLA02G0098000, ORGLA02G0098100, ORGLA02G0098700, ORGLA02G0098800, ORGLA02G0099200, ORGLA02G0099300, ORGLA02G0099500, ORGLA02G0100000,
ORGLA02G0100400, ORGLA02G0100900, ORGLA02G0101800, ORGLA02G0102000, ORGLA02G0102400, ORGLA02G0102900, ORGLA02G0103000, ORGLA02G0103100, ORGLA02G0103200, ORGLA02G0103300, ORGLA02G0103400, ORGLA02G0103500, ORGLA02G0103600, ORGLA02G0103700, ORGLA02G0103800, ORGLA02G0103900, ORGLA02G0104100, ORGLA02G0104200, ORGLA02G0104500, ORGLA02G0104600, ORGLA02G0105600, ORGLA02G0106100, ORGLA02G0106300, ORGLA02G0106600, ORGLA02G0106900,
ORGLA02G0107000, ORGLA02G0108100, ORGLA02G0108300, ORGLA02G0108500, ORGLA02G0108600, ORGLA02G0109500, ORGLA02G0109700, ORGLA02G0109800, ORGLA02G0109900, ORGLA02G0110000, ORGLA02G0110300, ORGLA02G0110700, ORGLA02G0110900, ORGLA02G0111000, ORGLA02G0111300, ORGLA02G0111600, ORGLA02G0111900, ORGLA02G0112000, ORGLA02G0112200, ORGLA02G0112500, ORGLA02G0112600, ORGLA02G0112700, ORGLA02G0113200, ORGLA02G0113400, ORGLA02G0113500,
ORGLA02G0113900, ORGLA02G0114200, ORGLA02G0114300, ORGLA02G0114900, ORGLA02G0115400, ORGLA02G0115700, ORGLA02G0115900, ORGLA02G0116000, ORGLA02G0116300, ORGLA02G0117300, ORGLA02G0117400, ORGLA02G0118000, ORGLA02G0118200, ORGLA02G0118300, ORGLA02G0118500, ORGLA02G0118900, ORGLA02G0119000, ORGLA02G0119100, ORGLA02G0119300, ORGLA02G0119700, ORGLA02G0119800, ORGLA02G0119900, ORGLA02G0120000, ORGLA02G0120600, ORGLA02G0120800,
ORGLA02G0121200, ORGLA02G0121300, ORGLA02G0121500, ORGLA02G0122600, ORGLA02G0122800, ORGLA02G0122900, ORGLA02G0123300, ORGLA02G0123600, ORGLA02G0123700, ORGLA02G0123800, ORGLA02G0123900, ORGLA02G0124000, ORGLA02G0125100, ORGLA02G0125200, ORGLA02G0125800, ORGLA02G0126800, ORGLA02G0127200, ORGLA02G0127300, ORGLA02G0127400, ORGLA02G0127500, ORGLA02G0127600, ORGLA02G0128200, ORGLA02G0129300, ORGLA02G0129400, ORGLA02G0129900,
ORGLA02G0130200, ORGLA02G0131200, ORGLA02G0131400, ORGLA02G0131500, ORGLA02G0132100, ORGLA02G0132200, ORGLA02G0132700, ORGLA02G0132800, ORGLA02G0133200, ORGLA02G0133300, ORGLA02G0133600, ORGLA02G0133900, ORGLA02G0134000, ORGLA02G0134200, ORGLA02G0134400, ORGLA02G0134700, ORGLA02G0135100, ORGLA02G0135900, ORGLA02G0136200, ORGLA02G0136300, ORGLA02G0136600, ORGLA02G0136800, ORGLA02G0136900, ORGLA02G0137200, ORGLA02G0137500,
ORGLA02G0137600, ORGLA02G0137700, ORGLA02G0137900, ORGLA02G0138300, ORGLA02G0139600, ORGLA02G0140400, ORGLA02G0141000, ORGLA02G0141200, ORGLA02G0141500, ORGLA02G0142300, ORGLA02G0142400, ORGLA02G0142700, ORGLA02G0143200, ORGLA02G0143300, ORGLA02G0143400, ORGLA02G0143500, ORGLA02G0144100, ORGLA02G0144200, ORGLA02G0144400, ORGLA02G0144800, ORGLA02G0145100, ORGLA02G0145200, ORGLA02G0145300, ORGLA02G0145500, ORGLA02G0145700,
ORGLA02G0145900, ORGLA02G0147200, ORGLA02G0148000, ORGLA02G0148700, ORGLA02G0148900, ORGLA02G0149000, ORGLA02G0149200, ORGLA02G0149300, ORGLA02G0149500, ORGLA02G0149700, ORGLA02G0149800, ORGLA02G0150500, ORGLA02G0150700, ORGLA02G0151000, ORGLA02G0151100, ORGLA02G0151800, ORGLA02G0152200, ORGLA02G0152400, ORGLA02G0152700, ORGLA02G0153400, ORGLA02G0153500, ORGLA02G0153600, ORGLA02G0153700, ORGLA02G0154000, ORGLA02G0154100,
ORGLA02G0154700, ORGLA02G0154900, ORGLA02G0155000, ORGLA02G0155100, ORGLA02G0155400, ORGLA02G0155500, ORGLA02G0156300, ORGLA02G0156400, ORGLA02G0156700, ORGLA02G0157500, ORGLA02G0157700, ORGLA02G0158300, ORGLA02G0158700, ORGLA02G0158800, ORGLA02G0159100, ORGLA02G0159600, ORGLA02G0159700, ORGLA02G0160200, ORGLA02G0160300, ORGLA02G0160500, ORGLA02G0160600, ORGLA02G0160700, ORGLA02G0160800, ORGLA02G0161100, ORGLA02G0161300,
ORGLA02G0161400, ORGLA02G0161500, ORGLA02G0161600, ORGLA02G0161700, ORGLA02G0161900, ORGLA02G0162200, ORGLA02G0162300, ORGLA02G0162600, ORGLA02G0162700, ORGLA02G0163200, ORGLA02G0163300, ORGLA02G0163500, ORGLA02G0163800, ORGLA02G0164100, ORGLA02G0165000, ORGLA02G0165100, ORGLA02G0165200, ORGLA02G0165300, ORGLA02G0165500, ORGLA02G0165800, ORGLA02G0165900, ORGLA02G0166100, ORGLA02G0166700, ORGLA02G0166800, ORGLA02G0167000,
ORGLA02G0167100, ORGLA02G0167200, ORGLA02G0167500, ORGLA02G0167800, ORGLA02G0168600, ORGLA02G0168900, ORGLA02G0169000, ORGLA02G0169500, ORGLA02G0169600, ORGLA02G0169700, ORGLA02G0169800, ORGLA02G0169900, ORGLA02G0170300, ORGLA02G0170400, ORGLA02G0170600, ORGLA02G0170800, ORGLA02G0171900, ORGLA02G0172200, ORGLA02G0172400, ORGLA02G0172500, ORGLA02G0172700, ORGLA02G0173000, ORGLA02G0173200, ORGLA02G0173300, ORGLA02G0173400,
ORGLA02G0173800, ORGLA02G0174800, ORGLA02G0174900, ORGLA02G0175000, ORGLA02G0175100, ORGLA02G0175600, ORGLA02G0175700, ORGLA02G0175900, ORGLA02G0176000, ORGLA02G0176100, ORGLA02G0176200, ORGLA02G0176500, ORGLA02G0176900, ORGLA02G0177100, ORGLA02G0177200, ORGLA02G0177400, ORGLA02G0177600, ORGLA02G0177800, ORGLA02G0178100, ORGLA02G0178400, ORGLA02G0178600, ORGLA02G0178800, ORGLA02G0179000, ORGLA02G0179400, ORGLA02G0179500,
ORGLA02G0179600, ORGLA02G0179800, ORGLA02G0179900, ORGLA02G0180100, ORGLA02G0180500, ORGLA02G0180600, ORGLA02G0181500, ORGLA02G0181600, ORGLA02G0181900, ORGLA02G0182300, ORGLA02G0182400, ORGLA02G0182600, ORGLA02G0182900, ORGLA02G0183300, ORGLA02G0183500, ORGLA02G0183600, ORGLA02G0184100, ORGLA02G0184200, ORGLA02G0184300, ORGLA02G0184400, ORGLA02G0185300, ORGLA02G0185600, ORGLA02G0185900, ORGLA02G0186000, ORGLA02G0186100,
ORGLA02G0186400, ORGLA02G0186500, ORGLA02G0186600, ORGLA02G0186900, ORGLA02G0187000, ORGLA02G0187100, ORGLA02G0187200, ORGLA02G0187400, ORGLA02G0187500, ORGLA02G0187700, ORGLA02G0188100, ORGLA02G0188300, ORGLA02G0188900, ORGLA02G0189000, ORGLA02G0189400, ORGLA02G0190300, ORGLA02G0190400, ORGLA02G0191400, ORGLA02G0191500, ORGLA02G0191800, ORGLA02G0192400, ORGLA02G0192700, ORGLA02G0193300, ORGLA02G0193500, ORGLA02G0193600,
ORGLA02G0193700, ORGLA02G0193800, ORGLA02G0194200, ORGLA02G0194400, ORGLA02G0194500, ORGLA02G0194600, ORGLA02G0194700, ORGLA02G0194800, ORGLA02G0195100, ORGLA02G0195200, ORGLA02G0195500, ORGLA02G0196100, ORGLA02G0196600, ORGLA02G0197000, ORGLA02G0197500, ORGLA02G0198000, ORGLA02G0198300, ORGLA02G0198500, ORGLA02G0198900, ORGLA02G0199100, ORGLA02G0199200, ORGLA02G0199300, ORGLA02G0200000, ORGLA02G0200100, ORGLA02G0200400,
ORGLA02G0200500, ORGLA02G0200700, ORGLA02G0200800, ORGLA02G0200900, ORGLA02G0201100, ORGLA02G0201700, ORGLA02G0202100, ORGLA02G0202200, ORGLA02G0202600, ORGLA02G0202700, ORGLA02G0203300, ORGLA02G0203400, ORGLA02G0203500, ORGLA02G0203700, ORGLA02G0204100, ORGLA02G0205000, ORGLA02G0205100, ORGLA02G0205200, ORGLA02G0205700, ORGLA02G0205800, ORGLA02G0205900, ORGLA02G0206000, ORGLA02G0206300, ORGLA02G0206800, ORGLA02G0206900,
ORGLA02G0207600, ORGLA02G0207700, ORGLA02G0208600, ORGLA02G0208900, ORGLA02G0209000, ORGLA02G0209800, ORGLA02G0209900, ORGLA02G0210100, ORGLA02G0210600, ORGLA02G0210900, ORGLA02G0211000, ORGLA02G0211100, ORGLA02G0211300, ORGLA02G0211400, ORGLA02G0212200, ORGLA02G0212400, ORGLA02G0212600, ORGLA02G0212900, ORGLA02G0213500, ORGLA02G0214200, ORGLA02G0214300, ORGLA02G0215100, ORGLA02G0215400, ORGLA02G0215500, ORGLA02G0215700,
ORGLA02G0216600, ORGLA02G0217500, ORGLA02G0218000, ORGLA02G0218100, ORGLA02G0218200, ORGLA02G0218300, ORGLA02G0218400, ORGLA02G0219000, ORGLA02G0219600, ORGLA02G0220000, ORGLA02G0220300, ORGLA02G0220500, ORGLA02G0220600, ORGLA02G0220800, ORGLA02G0221200, ORGLA02G0221700, ORGLA02G0222200, ORGLA02G0222400, ORGLA02G0222500, ORGLA02G0222700, ORGLA02G0222900, ORGLA02G0223000, ORGLA02G0223100, ORGLA02G0223300, ORGLA02G0223500,
ORGLA02G0223800, ORGLA02G0224500, ORGLA02G0224800, ORGLA02G0224900, ORGLA02G0225100, ORGLA02G0226300, ORGLA02G0226600, ORGLA02G0226800, ORGLA02G0227500, ORGLA02G0227700, ORGLA02G0228000, ORGLA02G0228600, ORGLA02G0228800, ORGLA02G0228900, ORGLA02G0229500, ORGLA02G0229700, ORGLA02G0230600, ORGLA02G0230800, ORGLA02G0231700, ORGLA02G0231800, ORGLA02G0231900, ORGLA02G0232200, ORGLA02G0232500, ORGLA02G0232600, ORGLA02G0233400,
ORGLA02G0234000, ORGLA02G0234600, ORGLA02G0235200, ORGLA02G0236100, ORGLA02G0236200, ORGLA02G0236300, ORGLA02G0236500, ORGLA02G0236700, ORGLA02G0237200, ORGLA02G0237400, ORGLA02G0237500, ORGLA02G0238000, ORGLA02G0238100, ORGLA02G0238200, ORGLA02G0238300, ORGLA02G0238900, ORGLA02G0239100, ORGLA02G0239200, ORGLA02G0239300, ORGLA02G0239400, ORGLA02G0239700, ORGLA02G0240600, ORGLA02G0240700, ORGLA02G0240800, ORGLA02G0240900,
ORGLA02G0241400, ORGLA02G0241900, ORGLA02G0242100, ORGLA02G0242200, ORGLA02G0242800, ORGLA02G0243000, ORGLA02G0243100, ORGLA02G0243300, ORGLA02G0243400, ORGLA02G0244100, ORGLA02G0244300, ORGLA02G0244500, ORGLA02G0244600, ORGLA02G0244900, ORGLA02G0245100, ORGLA02G0245200, ORGLA02G0245800, ORGLA02G0246000, ORGLA02G0246400, ORGLA02G0246500, ORGLA02G0246700, ORGLA02G0247200, ORGLA02G0247300, ORGLA02G0247500, ORGLA02G0247600,
ORGLA02G0247900, ORGLA02G0248700, ORGLA02G0248800, ORGLA02G0248900, ORGLA02G0249300, ORGLA02G0249400, ORGLA02G0250400, ORGLA02G0250900, ORGLA02G0251200, ORGLA02G0251400, ORGLA02G0251500, ORGLA02G0252000, ORGLA02G0252200, ORGLA02G0252500, ORGLA02G0252600, ORGLA02G0252800, ORGLA02G0253200, ORGLA02G0253800, ORGLA02G0253900, ORGLA02G0254100, ORGLA02G0254200, ORGLA02G0254400, ORGLA02G0254500, ORGLA02G0254600, ORGLA02G0254700,
ORGLA02G0255200, ORGLA02G0255400, ORGLA02G0255800, ORGLA02G0255900, ORGLA02G0256000, ORGLA02G0256900, ORGLA02G0257000, ORGLA02G0257300, ORGLA02G0257600, ORGLA02G0257800, ORGLA02G0258200, ORGLA02G0258300, ORGLA02G0258400, ORGLA02G0258500, ORGLA02G0258600, ORGLA02G0258700, ORGLA02G0259900, ORGLA02G0260000, ORGLA02G0260100, ORGLA02G0260400, ORGLA02G0260700, ORGLA02G0261100, ORGLA02G0261300, ORGLA02G0261800, ORGLA02G0262100,
ORGLA02G0262200, ORGLA02G0262500, ORGLA02G0262900, ORGLA02G0263100, ORGLA02G0263200, ORGLA02G0263500, ORGLA02G0263900, ORGLA02G0264200, ORGLA02G0264400, ORGLA02G0264500, ORGLA02G0264800, ORGLA02G0265400, ORGLA02G0265500, ORGLA02G0265900, ORGLA02G0266200, ORGLA02G0266300, ORGLA02G0266500, ORGLA02G0266600, ORGLA02G0266700, ORGLA02G0267200, ORGLA02G0267300, ORGLA02G0267500, ORGLA02G0267600, ORGLA02G0267700, ORGLA02G0267900,
ORGLA02G0268100, ORGLA02G0268600, ORGLA02G0268700, ORGLA02G0269300, ORGLA02G0269600, ORGLA02G0269800, ORGLA02G0269900, ORGLA02G0270000, ORGLA02G0270100, ORGLA02G0270700, ORGLA02G0270900, ORGLA02G0271100, ORGLA02G0271400, ORGLA02G0271700, ORGLA02G0271800, ORGLA02G0272100, ORGLA02G0272300, ORGLA02G0272400, ORGLA02G0272500, ORGLA02G0272600, ORGLA02G0272900, ORGLA02G0273500, ORGLA02G0273600, ORGLA02G0273700, ORGLA02G0274000,
ORGLA02G0274100, ORGLA02G0274300, ORGLA02G0274400, ORGLA02G0274600, ORGLA02G0274900, ORGLA02G0275000, ORGLA02G0275600, ORGLA02G0276000, ORGLA02G0276100, ORGLA02G0276800, ORGLA02G0277000, ORGLA02G0277200, ORGLA02G0277300, ORGLA02G0277500, ORGLA02G0277600, ORGLA02G0278200, ORGLA02G0278400, ORGLA02G0278500, ORGLA02G0278700, ORGLA02G0279000, ORGLA02G0279200, ORGLA02G0279600, ORGLA02G0280100, ORGLA02G0281600, ORGLA02G0281800,
ORGLA02G0282000, ORGLA02G0282100, ORGLA02G0282200, ORGLA02G0282800, ORGLA02G0282900, ORGLA02G0283100, ORGLA02G0283500, ORGLA02G0283600, ORGLA02G0283700, ORGLA02G0284000, ORGLA02G0284200, ORGLA02G0284300, ORGLA02G0284600, ORGLA02G0284900, ORGLA02G0285000, ORGLA02G0285100, ORGLA02G0285200, ORGLA02G0285600, ORGLA02G0286600, ORGLA02G0287200, ORGLA02G0287400, ORGLA02G0287500, ORGLA02G0287800, ORGLA02G0288300, ORGLA02G0288400,
ORGLA02G0288500, ORGLA02G0288600, ORGLA02G0288700, ORGLA02G0288900, ORGLA02G0289100, ORGLA02G0289200, ORGLA02G0289800, ORGLA02G0290100, ORGLA02G0290200, ORGLA02G0290300, ORGLA02G0290600, ORGLA02G0290700, ORGLA02G0290800, ORGLA02G0291700, ORGLA02G0291900, ORGLA02G0292100, ORGLA02G0292300, ORGLA02G0292400, ORGLA02G0292500, ORGLA02G0292700, ORGLA02G0292800, ORGLA02G0292900, ORGLA02G0293300, ORGLA02G0293500, ORGLA02G0293700,
ORGLA02G0293800, ORGLA02G0293900, ORGLA02G0294300, ORGLA02G0295000, ORGLA02G0295100, ORGLA02G0295300, ORGLA02G0296200, ORGLA02G0296300, ORGLA02G0296500, ORGLA02G0296700, ORGLA02G0297000, ORGLA02G0297300, ORGLA02G0297900, ORGLA02G0298000, ORGLA02G0298100, ORGLA02G0298900, ORGLA02G0299400, ORGLA02G0299900, ORGLA02G0300200, ORGLA02G0300300, ORGLA02G0300400, ORGLA02G0300600, ORGLA02G0301300, ORGLA02G0301500, ORGLA02G0301600,
ORGLA02G0301900, ORGLA02G0302100, ORGLA02G0302400, ORGLA02G0302500, ORGLA02G0302800, ORGLA02G0303400, ORGLA02G0304700, ORGLA02G0304900, ORGLA02G0305300, ORGLA02G0305400, ORGLA02G0306000, ORGLA02G0306100, ORGLA02G0306200, ORGLA02G0306300, ORGLA02G0306400, ORGLA02G0306500, ORGLA02G0306800, ORGLA02G0307100, ORGLA02G0307300, ORGLA02G0307500, ORGLA02G0307600, ORGLA02G0308500, ORGLA02G0308600, ORGLA02G0308700, ORGLA02G0308900,
ORGLA02G0309100, ORGLA02G0309200, ORGLA02G0309400, ORGLA02G0309500, ORGLA02G0309600, ORGLA02G0309700, ORGLA02G0309900, ORGLA02G0310100, ORGLA02G0310400, ORGLA02G0311000, ORGLA02G0311100, ORGLA02G0311200, ORGLA02G0311300, ORGLA02G0311500, ORGLA02G0311700, ORGLA02G0311800, ORGLA02G0311900, ORGLA02G0312200, ORGLA02G0312300, ORGLA02G0312500, ORGLA02G0312600, ORGLA02G0312800, ORGLA02G0313200, ORGLA02G0314000, ORGLA02G0314200,
ORGLA02G0314500, ORGLA02G0314800, ORGLA02G0315100, ORGLA02G0315200, ORGLA02G0315500, ORGLA02G0315600, ORGLA02G0315700, ORGLA02G0315800, ORGLA02G0316200, ORGLA02G0316600, ORGLA02G0317100, ORGLA02G0317600, ORGLA02G0317700, ORGLA02G0317900, ORGLA02G0318500, ORGLA02G0319200, ORGLA02G0319300, ORGLA02G0319800, ORGLA02G0319900, ORGLA02G0320200, ORGLA02G0320600, ORGLA02G0321300, ORGLA02G0321400, ORGLA02G0321500, ORGLA02G0322400,
ORGLA02G0322600, ORGLA02G0322800, ORGLA02G0322900, ORGLA02G0323000, ORGLA02G0323200, ORGLA02G0323300, ORGLA02G0323400, ORGLA02G0323500, ORGLA02G0323700, ORGLA02G0323800, ORGLA02G0323900, ORGLA02G0324200, ORGLA02G0324300, ORGLA02G0324400, ORGLA02G0324900, ORGLA02G0325000, ORGLA02G0325100, ORGLA02G0325400, ORGLA02G0325500, ORGLA02G0325600, ORGLA02G0325700, ORGLA02G0326200, ORGLA02G0326300, ORGLA02G0326400, ORGLA02G0326700,
ORGLA02G0327200, ORGLA02G0327500, ORGLA02G0327600, ORGLA02G0327900, ORGLA02G0328000, ORGLA02G0328300, ORGLA02G0328700, ORGLA02G0328800, ORGLA02G0329100, ORGLA02G0329200, ORGLA02G0329400, ORGLA02G0329600, ORGLA02G0329700, ORGLA02G0329900, ORGLA02G0330100, ORGLA02G0330400, ORGLA02G0330700, ORGLA02G0330900, ORGLA02G0331400, ORGLA02G0331600, ORGLA02G0332200, ORGLA02G0332300, ORGLA02G0332500, ORGLA02G0332600, ORGLA02G0332900,
ORGLA02G0333700, ORGLA02G0333800, ORGLA02G0333900, ORGLA02G0334000, ORGLA02G0334100, ORGLA02G0334700, ORGLA02G0335100, ORGLA02G0336100, ORGLA02G0336300, ORGLA02G0336400, ORGLA02G0336500, ORGLA02G0336700, ORGLA02G0337100, ORGLA02G0337300, ORGLA02G0337500, ORGLA02G0337600, ORGLA02G0337700, ORGLA02G0340100, ORGLA02G0340300, ORGLA02G0340400, ORGLA02G0340900, ORGLA02G0341000, ORGLA02G0341300, ORGLA02G0341600, ORGLA02G0342000,
ORGLA02G0342700, ORGLA02G0342900, ORGLA02G0343100, ORGLA02G0343300, ORGLA02G0343400, ORGLA02G0343500, ORGLA02G0343700, ORGLA02G0343900, ORGLA02G0344100, ORGLA02G0344300, ORGLA02G0344500, ORGLA02G0345200, ORGLA02G0345900, ORGLA02G0346200, ORGLA02G0347600, ORGLA02G0347800, ORGLA02G0347900, ORGLA02G0348200, ORGLA02G0348300, ORGLA02G0348700, ORGLA02G0349000, ORGLA02G0349800, ORGLA02G0350200, ORGLA02G0350800, ORGLA02G0350900,
ORGLA02G0351200, ORGLA02G0351500, ORGLA02G0351600, ORGLA02G0352700, ORGLA02G0352800, ORGLA02G0353200, ORGLA02G0353300, ORGLA02G0353400, ORGLA02G0353700, ORGLA02G0354400, ORGLA02G0354700, ORGLA02G0355000, ORGLA02G0355300, ORGLA02G0355600, ORGLA02G0355800, ORGLA02G0356000, ORGLA02G0356800, ORGLA02G0357700, ORGLA02G0358600, ORGLA02G0359000, ORGLA02G0359300, ORGLA02G0359400, ORGLA02G0359700, ORGLA02G0359900, ORGLA02G0360000,
ORGLA02G0360300, ORGLA02G0360500, ORGLA02G0360900, ORGLA03G0001600, ORGLA03G0002100, ORGLA03G0002200, ORGLA03G0002400, ORGLA03G0002500, ORGLA03G0002800, ORGLA03G0003400, ORGLA03G0003600, ORGLA03G0003700, ORGLA03G0004200, ORGLA03G0004300, ORGLA03G0004600, ORGLA03G0004800, ORGLA03G0005400, ORGLA03G0005900, ORGLA03G0006000, ORGLA03G0006200, ORGLA03G0006700, ORGLA03G0006800, ORGLA03G0007600, ORGLA03G0008000, ORGLA03G0008100,
ORGLA03G0008300, ORGLA03G0008600, ORGLA03G0009000, ORGLA03G0009400, ORGLA03G0009600, ORGLA03G0009700, ORGLA03G0009900, ORGLA03G0010000, ORGLA03G0010200, ORGLA03G0010400, ORGLA03G0010700, ORGLA03G0010800, ORGLA03G0011200, ORGLA03G0011400, ORGLA03G0011600, ORGLA03G0011900, ORGLA03G0012200, ORGLA03G0012400, ORGLA03G0012500, ORGLA03G0013200, ORGLA03G0013600, ORGLA03G0013900, ORGLA03G0014100, ORGLA03G0014200, ORGLA03G0014500,
ORGLA03G0014800, ORGLA03G0014900, ORGLA03G0015000, ORGLA03G0015200, ORGLA03G0015400, ORGLA03G0015600, ORGLA03G0015700, ORGLA03G0015900, ORGLA03G0016000, ORGLA03G0016600, ORGLA03G0016700, ORGLA03G0017000, ORGLA03G0017300, ORGLA03G0017500, ORGLA03G0017900, ORGLA03G0018000, ORGLA03G0018200, ORGLA03G0018300, ORGLA03G0018900, ORGLA03G0019100, ORGLA03G0019200, ORGLA03G0019300, ORGLA03G0019800, ORGLA03G0020400, ORGLA03G0020900,
ORGLA03G0021000, ORGLA03G0021100, ORGLA03G0021300, ORGLA03G0021600, ORGLA03G0021900, ORGLA03G0022300, ORGLA03G0022600, ORGLA03G0022700, ORGLA03G0022800, ORGLA03G0023000, ORGLA03G0023100, ORGLA03G0023300, ORGLA03G0023800, ORGLA03G0024100, ORGLA03G0024300, ORGLA03G0024500, ORGLA03G0024600, ORGLA03G0024700, ORGLA03G0025800, ORGLA03G0025900, ORGLA03G0026300, ORGLA03G0026400, ORGLA03G0026500, ORGLA03G0026900, ORGLA03G0027000,
ORGLA03G0027100, ORGLA03G0027300, ORGLA03G0027700, ORGLA03G0027800, ORGLA03G0028400, ORGLA03G0030000, ORGLA03G0030200, ORGLA03G0030400, ORGLA03G0030600, ORGLA03G0031000, ORGLA03G0031400, ORGLA03G0031800, ORGLA03G0032300, ORGLA03G0032500, ORGLA03G0032900, ORGLA03G0033300, ORGLA03G0034200, ORGLA03G0034400, ORGLA03G0034800, ORGLA03G0035100, ORGLA03G0035300, ORGLA03G0035400, ORGLA03G0035500, ORGLA03G0035600, ORGLA03G0035700,
ORGLA03G0035900, ORGLA03G0036000, ORGLA03G0036400, ORGLA03G0036600, ORGLA03G0036800, ORGLA03G0037200, ORGLA03G0037300, ORGLA03G0037400, ORGLA03G0037800, ORGLA03G0038400, ORGLA03G0038600, ORGLA03G0039300, ORGLA03G0039400, ORGLA03G0040200, ORGLA03G0040400, ORGLA03G0040500, ORGLA03G0040700, ORGLA03G0040800, ORGLA03G0041100, ORGLA03G0041200, ORGLA03G0041300, ORGLA03G0041400, ORGLA03G0041500, ORGLA03G0041600, ORGLA03G0042000,
ORGLA03G0042100, ORGLA03G0042200, ORGLA03G0042700, ORGLA03G0042800, ORGLA03G0043200, ORGLA03G0043300, ORGLA03G0043600, ORGLA03G0044200, ORGLA03G0044300, ORGLA03G0044500, ORGLA03G0044800, ORGLA03G0045100, ORGLA03G0045200, ORGLA03G0045300, ORGLA03G0045400, ORGLA03G0045500, ORGLA03G0045600, ORGLA03G0045800, ORGLA03G0046000, ORGLA03G0046200, ORGLA03G0046500, ORGLA03G0046600, ORGLA03G0046700, ORGLA03G0046800, ORGLA03G0047000,
ORGLA03G0047100, ORGLA03G0047200, ORGLA03G0047300, ORGLA03G0047500, ORGLA03G0047800, ORGLA03G0048100, ORGLA03G0048400, ORGLA03G0048500, ORGLA03G0048900, ORGLA03G0049200, ORGLA03G0049400, ORGLA03G0049500, ORGLA03G0049600, ORGLA03G0049700, ORGLA03G0049800, ORGLA03G0050500, ORGLA03G0050800, ORGLA03G0051300, ORGLA03G0051400, ORGLA03G0051700, ORGLA03G0052000, ORGLA03G0052100, ORGLA03G0052300, ORGLA03G0052600, ORGLA03G0052700,
ORGLA03G0052900, ORGLA03G0053000, ORGLA03G0053300, ORGLA03G0053500, ORGLA03G0053600, ORGLA03G0053900, ORGLA03G0054100, ORGLA03G0054500, ORGLA03G0055200, ORGLA03G0055300, ORGLA03G0055400, ORGLA03G0055500, ORGLA03G0055900, ORGLA03G0056000, ORGLA03G0056300, ORGLA03G0056600, ORGLA03G0057100, ORGLA03G0057300, ORGLA03G0057400, ORGLA03G0057800, ORGLA03G0058000, ORGLA03G0058700, ORGLA03G0058900, ORGLA03G0059800, ORGLA03G0059900,
ORGLA03G0060000, ORGLA03G0060200, ORGLA03G0060300, ORGLA03G0060400, ORGLA03G0060600, ORGLA03G0060700, ORGLA03G0061000, ORGLA03G0061100, ORGLA03G0061300, ORGLA03G0061400, ORGLA03G0061500, ORGLA03G0061600, ORGLA03G0061700, ORGLA03G0062000, ORGLA03G0062100, ORGLA03G0062400, ORGLA03G0062700, ORGLA03G0062800, ORGLA03G0062900, ORGLA03G0063300, ORGLA03G0063500, ORGLA03G0063600, ORGLA03G0063800, ORGLA03G0064000, ORGLA03G0064100,
ORGLA03G0064200, ORGLA03G0064300, ORGLA03G0064400, ORGLA03G0064500, ORGLA03G0064900, ORGLA03G0065400, ORGLA03G0065800, ORGLA03G0065900, ORGLA03G0066200, ORGLA03G0066300, ORGLA03G0066600, ORGLA03G0066700, ORGLA03G0067100, ORGLA03G0067300, ORGLA03G0068000, ORGLA03G0068200, ORGLA03G0068800, ORGLA03G0068900, ORGLA03G0069000, ORGLA03G0069200, ORGLA03G0069500, ORGLA03G0069600, ORGLA03G0069700, ORGLA03G0069800, ORGLA03G0070100,
ORGLA03G0070300, ORGLA03G0070600, ORGLA03G0070900, ORGLA03G0071000, ORGLA03G0071100, ORGLA03G0071200, ORGLA03G0071500, ORGLA03G0071900, ORGLA03G0072000, ORGLA03G0072100, ORGLA03G0072300, ORGLA03G0072400, ORGLA03G0072500, ORGLA03G0072700, ORGLA03G0072800, ORGLA03G0072900, ORGLA03G0073200, ORGLA03G0073500, ORGLA03G0073600, ORGLA03G0074000, ORGLA03G0074200, ORGLA03G0074400, ORGLA03G0074600, ORGLA03G0075000, ORGLA03G0075100,
ORGLA03G0075200, ORGLA03G0075600, ORGLA03G0075800, ORGLA03G0075900, ORGLA03G0076000, ORGLA03G0076100, ORGLA03G0076200, ORGLA03G0076600, ORGLA03G0076900, ORGLA03G0077000, ORGLA03G0077400, ORGLA03G0077600, ORGLA03G0077700, ORGLA03G0077900, ORGLA03G0078300, ORGLA03G0078400, ORGLA03G0078500, ORGLA03G0078600, ORGLA03G0079000, ORGLA03G0079100, ORGLA03G0079900, ORGLA03G0080100, ORGLA03G0080200, ORGLA03G0080300, ORGLA03G0080400,
ORGLA03G0080600, ORGLA03G0080800, ORGLA03G0081000, ORGLA03G0081200, ORGLA03G0081300, ORGLA03G0081400, ORGLA03G0081500, ORGLA03G0081600, ORGLA03G0081900, ORGLA03G0082400, ORGLA03G0082800, ORGLA03G0083600, ORGLA03G0084000, ORGLA03G0084100, ORGLA03G0084700, ORGLA03G0085100, ORGLA03G0085500, ORGLA03G0086000, ORGLA03G0086100, ORGLA03G0086400, ORGLA03G0086600, ORGLA03G0086700, ORGLA03G0086800, ORGLA03G0087000, ORGLA03G0087100,
ORGLA03G0087200, ORGLA03G0087900, ORGLA03G0088500, ORGLA03G0088800, ORGLA03G0090100, ORGLA03G0090400, ORGLA03G0091100, ORGLA03G0091200, ORGLA03G0091400, ORGLA03G0091700, ORGLA03G0092400, ORGLA03G0092500, ORGLA03G0092800, ORGLA03G0093500, ORGLA03G0093600, ORGLA03G0093800, ORGLA03G0093900, ORGLA03G0094100, ORGLA03G0094200, ORGLA03G0094800, ORGLA03G0094900, ORGLA03G0095300, ORGLA03G0095500, ORGLA03G0095600, ORGLA03G0095900,
ORGLA03G0096000, ORGLA03G0096200, ORGLA03G0096400, ORGLA03G0096500, ORGLA03G0096600, ORGLA03G0096700, ORGLA03G0097600, ORGLA03G0097800, ORGLA03G0097900, ORGLA03G0098300, ORGLA03G0098500, ORGLA03G0098700, ORGLA03G0098800, ORGLA03G0099100, ORGLA03G0099800, ORGLA03G0100300, ORGLA03G0100400, ORGLA03G0100500, ORGLA03G0100600, ORGLA03G0101900, ORGLA03G0102000, ORGLA03G0102300, ORGLA03G0102400, ORGLA03G0102700, ORGLA03G0102900

Regulon: ORGLA03G0110800 targets
